Organism: Hymenobacter fodinae. Proteins placed by automatic annotation (unreviewed entries).

Sub-pathway: L-homoserine from L-aspartate
Step 1 of 3: aspartate kinase (EC 2.7.2.4). Genes: EU556_23035 (A0A4Z0P001), EU556_11905 (A0A4Z0P8U0)
  L-aspartate + ATP = 4-phospho-L-aspartate + ADP [RHEA:23776]
Step 1 of 3: aspartate kinase (EC 2.7.2.4); homoserine dehydrogenase (EC 1.1.1.3). Genes: thrA (EU556_00895, A0A4Z0PAF1)
  L-aspartate + ATP = 4-phospho-L-aspartate + ADP [RHEA:23776]
  L-homoserine + NAD(+) = L-aspartate 4-semialdehyde + NADH + H(+) [RHEA:15757]
  L-homoserine + NADP(+) = L-aspartate 4-semialdehyde + NADPH + H(+) [RHEA:15761]
Step 2 of 3: aspartate-semialdehyde dehydrogenase (EC 1.2.1.11). Genes: asd (EU556_03500, A0A4Z0PBT9)
  L-aspartate 4-semialdehyde + phosphate + NADP(+) = 4-phospho-L-aspartate + NADPH + H(+) [RHEA:24284]

Sub-pathway: L-methionine from L-homocysteine (MetH route)
Step 1 of 1: methionine synthase (EC 2.1.1.13). Genes: metH (EU556_01690, A0A4Z0PAU5)
  (6S)-5-methyl-5,6,7,8-tetrahydrofolate + L-homocysteine = (6S)-5,6,7,8-tetrahydrofolate + L-methionine [RHEA:11172]

Sub-pathway: O-acetyl-L-homoserine from L-homoserine
Step 1 of 1: homoserine O-acetyltransferase (EC 2.3.1.31). Genes: metX (EU556_03440, A0A4Z0PDR8)
  L-homoserine + acetyl-CoA = O-acetyl-L-homoserine + CoA [RHEA:13701]

Not placed at a step:
Other members. Genes: EU556_03435 (A0A4Z0PE09)

Pathway: L-methionine biosynthesis via de novo pathway (amino-acid biosynthesis) in Hymenobacter fodinae.
